Betaine biosynthesis via choline pathway in Shimia haliotis

Class: Amine and polyamine biosynthesis. Proteins placed by automatic annotation (unreviewed entries).

Sub-pathway: betaine aldehyde from choline (cytochrome c reductase route)
Step 1 of 1: choline dehydrogenase (EC 1.1.99.1). Genes: SAMN04488036_107145 (A0A1I4G2X2)
  choline + A = betaine aldehyde + AH2 [RHEA:17433]

Sub-pathway: betaine from betaine aldehyde
Step 1 of 1: betaine-aldehyde dehydrogenase (EC 1.2.1.8). Genes: betB (SAMN04488036_107146, A0A1I4G462)
  betaine aldehyde + NAD(+) + H2O = glycine betaine + NADH + 2 H(+) [RHEA:15305]

Not placed at a step:
Other members. Genes: SAMN04488036_107147 (A0A1I4G5D6)
